L-cysteine biosynthesis in Polytolypa hystricis UAMH7299

Class: Amino-acid biosynthesis. Proteins placed by automatic annotation (unreviewed entries).

Sub-pathway: L-cysteine from L-homocysteine and L-serine
Step 1 of 2: cystathionine beta-synthase (EC 4.2.1.22). Genes: AJ80_04614 (A0A2B7YAC6)
  L-homocysteine + L-serine = L,L-cystathionine + H2O [RHEA:10112]
